One subsystem of AGORA2 Staphylococcus cohnii hu 01, a genome-scale metabolic model of Staphylococcus cohnii hu 01, version 2.01: 3 reactions and 8 genes.

1. Alanyl Aminopeptidase (Cys-Gly), EC 3.4.11.1, 3.4.11.2, 3.4.11.23, 3.4.13.-, 3.4.13.18
   L-cysteinylglycine + Water => L-cysteine + Glycine  (cytosol)
   Genes: (g.213837.CDS.3161 or g.213837.CDS.1425 or g.213837.CDS.3820) or g.213837.CDS.62 or (g.213837.CDS.4594 or g.213837.CDS.3436) or g.213837.CDS.2711
   Rhea 28786; KEGG R00899; MetaNetX MNXR95828

2. 5-Oxoproline Amidohydrolase (ATP-Hydrolysing) (Ir), EC 3.5.2.9
   5-oxoprolinate + ATP + 2 Water => ADP + L-glutamate + proton + hydrogenphosphate  (cytosol)
   Genes: g.213837.CDS.1586
   MetaNetX MNXR33124

3. Gamma-glutamyltransferase, EC 2.3.2.2
   L-cysteinylglycine + L-glutamate => Reduced glutathione + Water  (cytosol)
   MetaNetX MNXR31648

Subsystem: Glutathione metabolism